# Cell cycle > mitosis and meiosis > chromatin condensation > condensin I/II complex > CAP-C/SMC4 component

Organism: Chondrus crispus
Source: MapMan bin assignment (Mercator4 X4, Ensembl Plants 39)

Genes assigned to this bin (1):
- CHC_T00006242001 (hypothetical protein)

Identifier: 13.3.1.1.1
Parent bin: Cell cycle > mitosis and meiosis > chromatin condensation > condensin I/II complex
